Nucleotide Metabolism in Faecalicatena fissicatena KCTC 15010
Subsystem of EMBL GEMs Faecalicatena fissicatena KCTC 15010, a genome-scale metabolic model of Faecalicatena fissicatena KCTC 15010. It holds 3 reactions and 3 genes.
The model file names no subsystems; reactions are grouped by the subsystem or pathway that their identifiers have in BiGG, VMH, KEGG or MetaCyc, so a group may be only a fragment of its pathway.

- AMP + Inorganic triphosphate <-> ADP + Diphosphate in the cytosol. Adenylate kinase (Inorganic triphosphate) (EC 2.7.4.3), encoded by WP_035312280.1.
- ATP + Ammonium + UTP -> ADP + CTP + 2 H+ + Phosphate in the cytosol. CTP synthase  NH3 (EC 6.3.4.2), encoded by WP_047777368.1.
- H+ + H2O + 5-Methylcytosine <-> Ammonium + Thymine in the cytosol. 5-Methylcytosine aminohydrolase (EC 3.5.4.1), encoded by WP_009004897.1.

Genes: WP_035312280.1, WP_047777368.1, WP_009004897.1